Carbon fixation pathways in prokaryotes - Pseudomonas denitrificans (nom. rej.)
KEGG pathway pden00720
Organism: Pseudomonas denitrificans (nom. rej.) (Prokaryotes > Bacteria > other Gammaproteobacteria > Halopseudomonas)
Genes are placed on KEGG's reference pathway by orthology. The organism may not use every step.
Class: Metabolism > Energy metabolism

Phosphate acetyltransferase-acetate kinase pathway, acetyl-CoA => acetate (module M00579, complete in this genome)
Step 1: Acetyl-CoA <=> Acetyl phosphate. Acetyl-CoA + Orthophosphate <=> CoA + Acetyl phosphate (R00230, EC 2.3.1.8). Catalysed by phosphate acetyltransferase: F1C79_18405.
Step 2: Acetyl phosphate <=> Acetate. ATP + Acetate <=> ADP + Acetyl phosphate (R00315, EC 2.7.2.1). Catalysed by acetate kinase: F1C79_18400.

Reductive citrate cycle (Arnon-Buchanan cycle) (module M00173, partly present)
Step 1: Acetyl-CoA => Pyruvate. Reaction R01196 or R10866. No gene is listed for this step.
Step 2: Pyruvate => Phosphoenolpyruvate. ATP + Pyruvate + H2O <=> AMP + Phosphoenolpyruvate + Orthophosphate (R00199, EC 2.7.9.2). Catalysed by pyruvate, water dikinase: ppsA (F1C79_03965).
Step 3: Phosphoenolpyruvate => Oxaloacetate. Orthophosphate + Oxaloacetate <=> H2O + Phosphoenolpyruvate + CO2 (R00345, EC 4.1.1.31). Catalysed by phosphoenolpyruvate carboxylase: F1C79_01190.
* Alternative to steps 2-3: Pyruvate => Oxaloacetate. ATP + Pyruvate + HCO3- <=> ADP + Orthophosphate + Oxaloacetate (R00344, EC 6.4.1.1). Catalysed by pyruvate carboxylase subunit A: F1C79_23880; pyruvate carboxylase subunit B: oadA (F1C79_23875).
Step 4: Oxaloacetate => (S)-Malate. Reaction R00342. No gene is listed for this step.
Step 5: (S)-Malate <=> Fumarate. (S)-Malate <=> Fumarate + H2O (R01082, EC 4.2.1.2). Catalysed by fumarate hydratase, class I: F1C79_18735; fumarate hydratase, class II: F1C79_15035, F1C79_30540.
Step 6: Fumarate <=> Succinate. Quinone + Succinate <=> Hydroquinone + Fumarate (R02164, EC 1.3.5.1). Catalysed by succinate dehydrogenase flavoprotein subunit: F1C79_05170; succinate dehydrogenase iron-sulfur subunit: F1C79_05175; succinate dehydrogenase cytochrome b subunit: sdhC (F1C79_05160); succinate dehydrogenase membrane anchor subunit: sdhD (F1C79_05165).
Step 7: Succinate => Succinyl-CoA. ATP + Succinate + CoA <=> ADP + Orthophosphate + Succinyl-CoA (R00405, EC 6.2.1.5). Catalysed by succinyl-CoA synthetase alpha subunit: sucD (F1C79_05200); succinyl-CoA synthetase beta subunit: sucC (F1C79_05195).
Step 8: Succinyl-CoA => 2-Oxoglutarate. Reaction R01197. No gene is listed for this step.
Step 9: 2-Oxoglutarate => Isocitrate. Isocitrate + NADP+ <=> 2-Oxoglutarate + CO2 + NADPH + H+ (R00267, EC 1.1.1.42). Catalysed by isocitrate dehydrogenase: F1C79_09835.
Step 10: Isocitrate => cis-Aconitate. Isocitrate <=> cis-Aconitate + H2O (R01900, EC 4.2.1.3). Catalysed by aconitate hydratase: acnA (F1C79_12475); aconitate hydratase 2 / 2-methylisocitrate dehydratase: acnB (F1C79_04055).
Step 11: cis-Aconitate => Citrate. Citrate <=> cis-Aconitate + H2O (R01325, EC 4.2.1.3). Catalysed by aconitate hydratase: acnA; aconitate hydratase 2 / 2-methylisocitrate dehydratase: acnB.
Step 12: Citrate => (3S)-Citryl-CoA. Reaction R01322. No gene is listed for this step.
Step 13: (3S)-Citryl-CoA => Oxaloacetate + Acetyl-CoA. Reaction R00354. No gene is listed for this step.

Further reactions
* Acetyl-CoA => Malonyl-CoA. ATP + Acetyl-CoA + HCO3- <=> ADP + Orthophosphate + Malonyl-CoA (R00742, EC 6.4.1.2). Catalysed by acetyl-CoA carboxylase, biotin carboxylase subunit: accC (F1C79_20505); acetyl-CoA carboxylase carboxyl transferase subunit alpha: accA (F1C79_01515); acetyl-CoA carboxylase carboxyl transferase subunit beta: F1C79_14090; acetyl-CoA carboxylase biotin carboxyl carrier protein: F1C79_20500.
* Acetoacetyl-CoA => Acetyl-CoA. 2 Acetyl-CoA <=> CoA + Acetoacetyl-CoA (R00238, EC 2.3.1.9). Catalysed by acetyl-CoA C-acetyltransferase: F1C79_03790, F1C79_04915, F1C79_08040, F1C79_11855, F1C79_18485, F1C79_19580, F1C79_20150.
* 10-Formyltetrahydrofolate => 5,10-Methenyltetrahydrofolate. 5,10-Methenyltetrahydrofolate + H2O <=> 10-Formyltetrahydrofolate + H+ (R01655, EC 3.5.4.9). Catalysed by methylenetetrahydrofolate dehydrogenase (NADP+) / methenyltetrahydrofolate cyclohydrolase: folD (F1C79_04105).
* 5,10-Methenyltetrahydrofolate => 5,10-Methylenetetrahydrofolate. 5,10-Methylenetetrahydrofolate + NADP+ <=> 5,10-Methenyltetrahydrofolate + NADPH (R01220, EC 1.5.1.5). Catalysed by methylenetetrahydrofolate dehydrogenase (NADP+) / methenyltetrahydrofolate cyclohydrolase: folD.
* 5,10-Methylenetetrahydrofolate => 5-Methyltetrahydrofolate. 5-Methyltetrahydrofolate + NAD+ <=> 5,10-Methylenetetrahydrofolate + NADH + H+ (R07168, EC 1.5.1.54). Catalysed by methylenetetrahydrofolate reductase (NADH): metF (F1C79_21735).
* Acetate => Acetyl-CoA. ATP + Acetate + CoA <=> AMP + Diphosphate + Acetyl-CoA (R00235, EC 6.2.1.1). Catalysed by acetyl-CoA synthetase: acs (F1C79_02250), F1C79_04905.

Modules complete in this genome
* Phosphate acetyltransferase-acetate kinase pathway, acetyl-CoA => acetate (M00579)
